Organism: Microstroma glucosiphilum. Proteins placed by automatic annotation (unreviewed entries).

Member: tetrahydrofolate synthase (EC 6.3.2.17). Genes: BCV69DRAFT_283653 (A0A316U4L2)
  (6S)-5,6,7,8-tetrahydrofolyl-(gamma-L-Glu)(n) + L-glutamate + ATP = (6S)-5,6,7,8-tetrahydrofolyl-(gamma-L-Glu)(n+1) + ADP + phosphate + H(+) [RHEA:10580]

Pathway: tetrahydrofolylpolyglutamate biosynthesis (cofactor biosynthesis) in Microstroma glucosiphilum.
